Pathway: Monobactam biosynthesis - Parasynechococcus marenigrum
KEGG pathway syw00261
Organism: Parasynechococcus marenigrum (Prokaryotes > Bacteria > Cyanobacteriota > Parasynechococcus)
Derived from the reference map by orthology, which does not show that the pathway is active here.
Class: Metabolism > Biosynthesis of other secondary metabolites

## Reactions
  L-Aspartate => 4-Phospho-L-aspartate. ATP + L-Aspartate <=> ADP + 4-Phospho-L-aspartate (R00480, EC 2.7.2.4). Catalysed by aspartate kinase: lysC (SYNW0070).
  Sulfate => Adenylyl sulfate. ATP + Sulfate <=> Diphosphate + Adenylyl sulfate (R00529, EC 2.7.7.4). Catalysed by sulfate adenylyltransferase: cysD (SYNW0304).
  Pyruvate + L-Aspartate 4-semialdehyde => (2S,4S)-4-Hydroxy-2,3,4,5-tetrahydrodipicolinate. L-Aspartate 4-semialdehyde + Pyruvate <=> (2S,4S)-4-Hydroxy-2,3,4,5-tetrahydrodipicolinate + H2O (R10147, EC 4.3.3.7). Catalysed by 4-hydroxy-tetrahydrodipicolinate synthase: dapA (SYNW0067).
  (2S,4S)-4-Hydroxy-2,3,4,5-tetrahydrodipicolinate => 2,3,4,5-Tetrahydrodipicolinate. 2,3,4,5-Tetrahydrodipicolinate + NAD+ + H2O <=> (2S,4S)-4-Hydroxy-2,3,4,5-tetrahydrodipicolinate + NADH + H+ (R04198, EC 1.17.1.8). Catalysed by 4-hydroxy-tetrahydrodipicolinate reductase: dapB (SYNW0819).
  (2S,4S)-4-Hydroxy-2,3,4,5-tetrahydrodipicolinate => 2,3,4,5-Tetrahydrodipicolinate. 2,3,4,5-Tetrahydrodipicolinate + NADP+ + H2O <=> (2S,4S)-4-Hydroxy-2,3,4,5-tetrahydrodipicolinate + NADPH + H+ (R04199, EC 1.17.1.8). Catalysed by 4-hydroxy-tetrahydrodipicolinate reductase: dapB.

## Other genes on the map
  asd (SYNW0066): aspartate-semialdehyde dehydrogenase [K00133; EC 1.2.1.11]
